Organism: Pontibacillus halophilus JSM 076056 = DSM 19796. Proteins placed by automatic annotation (unreviewed entries).

Sub-pathway: (S)-tetrahydrodipicolinate from L-aspartate
Step 1 of 4: aspartate kinase (EC 2.7.2.4). Genes: N781_06020 (A0A0A5GI83), N781_11935 (A0A0A5GPN2)
  L-aspartate + ATP = 4-phospho-L-aspartate + ADP [RHEA:23776]
Step 2 of 4: aspartate-semialdehyde dehydrogenase (EC 1.2.1.11). Genes: asd (N781_11940, A0A0A5GIN9)
  L-aspartate 4-semialdehyde + phosphate + NADP(+) = 4-phospho-L-aspartate + NADPH + H(+) [RHEA:24284]
Step 3 of 4: 4-hydroxy-tetrahydrodipicolinate synthase (EC 4.3.3.7). Genes: dapA (N781_11930, A0A0A5GMC3)
  L-aspartate 4-semialdehyde + pyruvate = (2S,4S)-4-hydroxy-2,3,4,5-tetrahydrodipicolinate + H2O + H(+) [RHEA:34171]
Step 4 of 4: 4-hydroxy-tetrahydrodipicolinate reductase (EC 1.17.1.8). Genes: dapB (N781_17745, A0A0A5GLW4)
  (S)-2,3,4,5-tetrahydrodipicolinate + NADP(+) + H2O = (2S,4S)-4-hydroxy-2,3,4,5-tetrahydrodipicolinate + NADPH + H(+) [RHEA:35331]
  (S)-2,3,4,5-tetrahydrodipicolinate + NAD(+) + H2O = (2S,4S)-4-hydroxy-2,3,4,5-tetrahydrodipicolinate + NADH + H(+) [RHEA:35323]

Sub-pathway: LL-2,6-diaminopimelate from (S)-tetrahydrodipicolinate (acetylase route)
Step 1 of 3: tetrahydrodipicolinate N-acetyltransferase (EC 2.3.1.89). Genes: dapH (N781_03500, A0A0A5GED4)
  (S)-2,3,4,5-tetrahydrodipicolinate + acetyl-CoA + H2O = L-2-acetamido-6-oxoheptanedioate + CoA [RHEA:13085]
Step 3 of 3: N-acetyldiaminopimelate deacetylase (EC 3.5.1.47). Genes: N781_03495 (A0A0A5GK98)
  N-acetyl-(2S,6S)-2,6-diaminopimelate + H2O = (2S,6S)-2,6-diaminopimelate + acetate [RHEA:20405]

Sub-pathway: DL-2,6-diaminopimelate from LL-2,6-diaminopimelate
Step 1 of 1: diaminopimelate epimerase (EC 5.1.1.7). Genes: dapF (N781_07605, A0A0A5GC84)
  (2S,6S)-2,6-diaminopimelate = meso-2,6-diaminopimelate [RHEA:15393]

Sub-pathway: L-lysine from DL-2,6-diaminopimelate
Step 1 of 1: diaminopimelate decarboxylase (EC 4.1.1.20). Genes: lysA (N781_18160, A0A0A5GLV6)
  meso-2,6-diaminopimelate + H(+) = L-lysine + CO2 [RHEA:15101]

Pathway: L-lysine biosynthesis via DAP pathway (amino-acid biosynthesis) in Pontibacillus halophilus JSM 076056 = DSM 19796.
